# Nucleotide metabolism > pyrimidines > catabolism > cytidine deaminase

Organism: Chenopodium quinoa
Source: MapMan bin assignment (PLAZA 5.0)

Genes assigned to this bin (2):
- LOC110712924 (cytidine deaminase 1-like)
- LOC110716832 (cytidine deaminase 1-like)

Identifier: 6.2.4.2
Parent bin: Nucleotide metabolism > pyrimidines > catabolism
